Organism: Oryza sativa Japonica Group
Source: MapMan bin assignment (MapMan store resource 541)

Genes assigned to this bin (7):
LOC9267826, LOC4335559, LOC4346301, LOC_Os04g28690, LOC4335562, LOC107276319, LOC4347887

MapMan bin: Cell wall organisation > cutin and suberin > cuticular lipid formation > acyl-reduction pathway > fatty acyl CoA reductase
Identifier: 21.9.1.6.1
Parent bin: Cell wall organisation > cutin and suberin > cuticular lipid formation > acyl-reduction pathway
